3-phosphoinositide biosynthesis

Organism: Citrullus lanatus subsp. vulgaris cv. Charleston Gray
Source: WatermelonCyc enzyme list, placed on PMN pathways by enzyme name (computationally predicted pathway/genome database)

Steps:
1. a CDP-diacylglycerol + myo-inositol => a 1-phosphatidyl-1D-myo-inositol + CMP + H+ (EC 2.7.8.11; 2.7.8.11-RXN)
   enzyme: phosphatidylinositol synthase, encoded by CLCG02G011950
2. a 1-phosphatidyl-1D-myo-inositol + ATP => a 1-phosphatidyl-1D-myo-inositol 3-phosphate + ADP + H+ (EC 2.7.1.137; 1-PHOSPHATIDYLINOSITOL-3-KINASE-RXN)
   enzyme: phosphatidylinositol 3-kinase, encoded by CLCG06G007870, CLCG08G018000
3. a 1-phosphatidyl-1D-myo-inositol 3-phosphate + ATP => 1-phosphatidyl-1D-myo-inositol 3,5-bisphosphate + ADP + H+ (EC 2.7.1.150; 2.7.1.150-RXN)
   enzyme: phosphatidylinositol-3-phosphate 5-kinase, encoded by CLCG07G006280, CLCG09G001370, CLCG09G010680, CLCG03G011230
   follows step 4
4. 1-phosphatidyl-1D-myo-inositol 3,5-bisphosphate + H2O => a 1-phosphatidyl-1D-myo-inositol 3-phosphate + phosphate (EC 3.1.3; RXN-10938)
   enzyme: PI(3,5)P25'phosphatase, encoded by CLCG11G000150, CLCG11G000160, CLCG11G000190, CLCG11G008580, CLCG11G008620, CLCG11G016890, CLCG09G001260
5. a 1-phosphatidyl-1D-myo-inositol + ATP => a 1-phosphatidyl-1D-myo-inositol 4-phosphate + ADP + H+ (EC 2.7.1.67; 1-PHOSPHATIDYLINOSITOL-KINASE-RXN)
   enzyme: phosphatidylinositol 4-kinase, encoded by CLCG11G004530, CLCG02G005170, CLCG04G005880, CLCG01G015430, CLCG06G001280
   follows step 1
6. a 1-phosphatidyl-1D-myo-inositol 4-phosphate + ATP => a 1-phosphatidyl-1D-myo-inositol 4,5-bisphosphate + ADP + H+ (EC 2.7.1.68; 2.7.1.68-RXN)
   enzyme: phosphatidylinositol 4 phosphate 5 kinase, encoded by CLCG10G019860, CLCG06G008100, CLCG11G015560, CLCG11G015620, CLCG01G007540, CLCG04G004490, CLCG08G005420, CLCG05G001000, CLCG01G006950, CLCG03G009330, CLCG09G014450, CLCG09G014460, CLCG09G014470, CLCG10G002090, CLCG05G026840
7. a 1-phosphatidyl-1D-myo-inositol 4,5-bisphosphate + ATP => 1-phosphatidyl-1D-myo-inositol 3,4,5-trisphosphate + ADP + H+ (EC 2.7.1.153; 2.7.1.153-RXN)
   no enzyme is linked to this step in the database
8. a 1-phosphatidyl-1D-myo-inositol 4-phosphate + ATP => a 1-phosphatidyl-1D-myo-inositol 3,4-bisphosphate + ADP + H+ (EC 2.7.1.154; 2.7.1.154-RXN)
   no enzyme is linked to this step in the database
   follows step 5

Genes (34): CLCG02G011950, CLCG06G007870, CLCG08G018000, CLCG07G006280, CLCG09G001370, CLCG09G010680, CLCG03G011230, CLCG11G000150, CLCG11G000160, CLCG11G000190, CLCG11G008580, CLCG11G008620, CLCG11G016890, CLCG09G001260, CLCG11G004530, CLCG02G005170, CLCG04G005880, CLCG01G015430, CLCG06G001280, CLCG10G019860, CLCG06G008100, CLCG11G015560, CLCG11G015620, CLCG01G007540, CLCG04G004490, CLCG08G005420, CLCG05G001000, CLCG01G006950, CLCG03G009330, CLCG09G014450, CLCG09G014460, CLCG09G014470, CLCG10G002090, CLCG05G026840

Identifier: PWY-6352
Synonyms: phosphatidylinositol-3,4-bisphosphate biosynthesis; phosphatidylinositol 3-phosphate biosynthesis; phosphatidylinositol-3,4,5-triphosphate biosynthesis
Pathway class: Phospholipid Biosynthesis
Linked pathways: myo-inositol -> myo-inositol biosynthesis
Evidence in the reference record: computational

Summary (from the reference record of this pathway):
Phosphoinositides play a key role in signal transduction in the eukaryotic cell, transmitting signals from the cell surface to modulate intracellular processes. One well known phosphoinositide pathway produces the secondary messengers D-myo-inositol (1,4,5)-trisphosphate and diacylglycerol and is described in D-myo-inositol (1,4,5)-trisphosphate biosynthesis.

The 3-phosphoinositide pathway described here is another one of the major pathways of intracellular signal transduction. At the center of this pathway are the phosphatidylinositol 3-kinases (PI 3-kinases), enzymes that produce the monophosphate phosphatidylinositol 3-phosphate, the bisphosphate phosphatidylinositol 3,4-bisphosphate and the trisphosphate phosphatidylinositol 3,4,5-trisphosphate, all important compounds in signaling cascades that influences a wide variety of cellular functions.

The 3-phosphoinositide pathway has been implicated in growth factor-dependent mitogenesis, membrane ruffling and glucose uptake, cell proliferation, oncogenic transformation, cell survival, cell migration, and intracellular protein trafficking. [PMID 8086005]. Some of the products of the PI 3-kinases, namely phosphatidylinositol 3,4-bisphosphate and the trisphosphate phosphatidylinositol 3,4,5-trisphosphate, are almost absent in quiescent cells but are produced rapidly upon stimulation by a variety of factors, suggesting a likely function as second messengers. In addition, these compounds do not seem to be substrates for phospholipases C [PMID 2553693], and it has been proposed that they may act via the activation of certain protein kinases such as Akt/RAC/PKB and certain protein kinase C isoforms [PMID 8181054, 7798235].

The enzymes responsible for the generation of 3' phosphoinositides, phosphatidylinositol 3-kinases, have been assigned to three classes based on structural similarity, substrate specificity, and probable mechanism of activation [PMID 9247130].

Class I is composed of heterodimeric enzymes, each containing one catalytic subunit, encoded by PIK3CA, PIK3CB, PIK3CG or PIK3CD, and one regulatory subunit, encoded by PIK3R1, PIK3R2, PIK3R3, PIK3R5 or PIK3R6. Even though all class I enzymes can phosphorylate in vitro phosphatidylinositol, a 1-phosphatidyl-1D-myo-inositol 4-phosphate and a 1-phosphatidyl-1D-myo-inositol 4,5-bisphosphate, only the later is beleived to be the in vivo substrate (EC 2.7.1.153).

Class II enzymes are monomeric proteins that are distinguished by a carboxy-terminal C2 (CalB) Ca2+-binding domain [PMID 9632630], and are encoded by PIK3C2A, PIK3C2B and PIK3C2G. They accept several types of substrates, and are the only mammalian enzyme thought to catalyze EC 2.7.1.154.

Class III enzymes are heterodimeric, composed of a catalytic subunit (PIK3C3) and a regulatory subunit (PIK3R4). These enzymes, which are homologs of the yeast Vps34p protein, can only phosphorylate an L-1-phosphatidyl-inositol (EC 2.7.1.137).
